Protein sumoylation in Choiromyces venosus 120613-1

Class: Protein modification. Proteins placed by automatic annotation (unreviewed entries).

Other members. Genes: L873DRAFT_1798647 (A0A3N4K638), L873DRAFT_1825051 (A0A3N4K8U2), L873DRAFT_1661396 (A0A3N4K9D6)
